Malonyl-CoA biosynthesis in Fusarium mundagurra

Class: Lipid metabolism. Proteins placed by automatic annotation (unreviewed entries).

Sub-pathway: malonyl-CoA from acetyl-CoA
Step 1 of 1: biotin carboxylase (EC 6.3.4.14); acetyl-CoA carboxylase (EC 6.4.1.2). Genes: FMUND_5179 (A0A8H5YTJ2)
  N(6)-biotinyl-L-lysyl-[protein] + hydrogencarbonate + ATP = N(6)-carboxybiotinyl-L-lysyl-[protein] + ADP + phosphate + H(+) [RHEA:13501]
  hydrogencarbonate + acetyl-CoA + ATP = malonyl-CoA + ADP + phosphate + H(+) [RHEA:11308]
